MapMan bin: Vesicle trafficking > post-Golgi trafficking > clathrin coated vesicle (CCV) machinery > AP-5 cargo adaptor complex > large subunit beta (AP5B)
Species: Oryza brachyantha
Database: MapMan bin assignment (PLAZA 5.0)
Identifier: 22.3.1.6.2
Parent bin: Vesicle trafficking > post-Golgi trafficking > clathrin coated vesicle (CCV) machinery > AP-5 cargo adaptor complex

Genes assigned to this bin (1):
- OB02G45070
